MapMan bin: Solute transport > carrier-mediated transport > IT superfamily > putative silicon efflux transporter (LSI2)
Species: Asparagus officinalis
Database: MapMan bin assignment (PLAZA 5.0)
Identifier: 24.2.7.2
Parent bin: Solute transport > carrier-mediated transport > IT superfamily

Genes assigned to this bin (1):
- evm.TU.AsparagusV1_07.1854.V1.1
